One subsystem of AGORA2 Mobiluncus holmesii ATCC 35242, a genome-scale metabolic model of Mobiluncus holmesii ATCC 35242, version 2.01: 11 reactions and 11 genes.
Reactions are grouped by the subsystem they have in other AGORA2 strains.

- ATP + 5-Phospho-alpha-D-ribose 1-diphosphate => Diphosphate + 1-(5-Phosphoribosyl)-ATP in the cytoplasm. ATP phosphoribosyltransferase (EC 2.4.2.17), encoded by HMPREF0576_RS03190.
- Water + 1-(5-Phosphoribosyl)-ATP => proton + Diphosphate + 1-(5-Phosphoribosyl)-AMP in the cytoplasm. phosphoribosyl-ATP pyrophosphatase (EC 3.6.1.31), encoded by HMPREF0576_RS03185 and HMPREF0576_RS03385.
- Water + 1-(5-Phosphoribosyl)-AMP => 1-(5-Phosphoribosyl)-5-[(5-phosphoribosylamino)methylideneamino]imidazole-4-carboxamide in the cytoplasm. phosphoribosyl-AMP cyclohydrolase (EC 3.5.4.19), encoded by HMPREF0576_RS03385 and HMPREF0576_RS03185.
- 1-(5-Phosphoribosyl)-5-[(5-phosphoribosylamino)methylideneamino]imidazole-4-carboxamide <=> 5-[(5-phospho-1-deoxyribulos-1-ylamino)methylideneamino]-1-(5-phosphoribosyl)imidazole-4-carboxamide in the cytoplasm. 1-(5-phosphoribosyl)-5-[(5-phosphoribosylamino)methylideneamino)imidazole-4-carboxamide isomerase (EC 5.3.1.16), encoded by HMPREF0576_RS02465.
- L-glutamine + 5-[(5-phospho-1-deoxyribulos-1-ylamino)methylideneamino]-1-(5-phosphoribosyl)imidazole-4-carboxamide => 5-Amino-1-(5-Phospho-D-ribosyl)imidazole-4-carboxamide + D-erythro-1-(Imidazol-4-yl)glycerol 3-phosphate + L-glutamate + proton in the cytoplasm. Imidazole-glycerol-3-phosphate synthase (EC 2.4.2.-), encoded by HMPREF0576_RS02460 and HMPREF0576_RS03390.
- D-erythro-1-(Imidazol-4-yl)glycerol 3-phosphate => Water + 3-(Imidazol-4-yl)-2-oxopropyl phosphate in the cytoplasm. imidazoleglycerol-phosphate dehydratase (EC 4.2.1.19), encoded by HMPREF0576_RS02450.
- 2-Oxoglutarate + L-Histidinol phosphate <=> L-glutamate + 3-(Imidazol-4-yl)-2-oxopropyl phosphate in the cytoplasm. Histidinol-phosphate aminotransferase (EC 2.6.1.9), encoded by HMPREF0576_RS02445.
- Water + L-Histidinol phosphate => L-Histidinol + hydrogenphosphate in the cytoplasm. histidinol-phosphatase (EC 3.1.3.15), encoded by HMPREF0576_RS00405.
- L-Histidinol + Nicotinamide adenine dinucleotide <=> proton + L-Histidinal + Nicotinamide adenine dinucleotide - reduced in the cytoplasm. L-histidinol:NAD+ oxidoreductase, encoded by HMPREF0576_RS02440.
- Water + L-Histidinal + Nicotinamide adenine dinucleotide => 2 proton + L-histidine + Nicotinamide adenine dinucleotide - reduced in the cytoplasm. L-histidinal:NAD+ oxidoreductase, encoded by HMPREF0576_RS02440.
- Water + imidazole-4-acetaldehyde + Nicotinamide adenine dinucleotide => 2 proton + imidazol-4-ylacetate + Nicotinamide adenine dinucleotide - reduced in the cytoplasm. Imidazole Acetaldeyde Dehydrogenase (EC 1.2.1.3), encoded by HMPREF0576_RS02100.

Subsystem: Histidine metabolism